Organism: Garicola koreensis. Proteins placed by automatic annotation (unreviewed entries).

Member: tRNA-guanosine(34) preQ1 transglycosylase (EC 2.4.2.29). Genes: tgt (FHX47_000361, A0A7W5TS59)
  7-aminomethyl-7-carbaguanine + guanosine(34) in tRNA = 7-aminomethyl-7-carbaguanosine(34) in tRNA + guanine [RHEA:24104]

Pathway: tRNA-queuosine biosynthesis (trna modification) in Garicola koreensis.
